MapMan bin: Cell division > cell cycle organisation > sister chromatid separation > cohesin establishment
Species: Solanum lycopersicum
Database: MapMan bin assignment (MapMan store resource 539)
Identifier: 13.2.5.3
Parent bin: Cell division > cell cycle organisation > sister chromatid separation
Child terms with annotated genes: Cell division > cell cycle organisation > sister chromatid separation > cohesin establishment > cohesin cofactor (WAPL) (1); Cell division > cell cycle organisation > sister chromatid separation > cohesin establishment > cohesin cofactor (PDS5) (7); Cell division > cell cycle organisation > sister chromatid separation > cohesin establishment > N-acetyltransferase cohesin cofactor (CTF7) (2)

Cell division > cell cycle organisation > sister chromatid separation > cohesin establishment > cohesin cofactor (WAPL) (1):
LOC101266688

Cell division > cell cycle organisation > sister chromatid separation > cohesin establishment > cohesin cofactor (PDS5) (7):
Solyc03g117010, LOC101244883, LOC101268581, LOC101266989, LOC101254292, Solyc03g116930, LOC101250313

Cell division > cell cycle organisation > sister chromatid separation > cohesin establishment > N-acetyltransferase cohesin cofactor (CTF7) (2):
Solyc01g110330, Solyc01g007160
